# Alanine, aspartate and glutamate metabolism - Streptococcus zhangguiae
KEGG pathway szg00250
Organism: Streptococcus zhangguiae (Prokaryotes > Bacteria > Bacilli > Streptococcus)
Genes are placed on KEGG's reference pathway by orthology. The organism may not use every step.
Only part of this genome's gene assignments is listed here.
Class: Metabolism > Amino acid metabolism

## Reactions
- L-Glutamate <=> Ammonia + 2-Oxoglutarate. L-Glutamate + NADP+ + H2O <=> 2-Oxoglutarate + Ammonia + NADPH + H+ (R00248, EC 1.4.1.4). Catalysed by glutamate dehydrogenase (NADP+): gdhA (J5M87_00980).
- L-Glutamate => L-Glutamine. ATP + L-Glutamate + Ammonia <=> ADP + Orthophosphate + L-Glutamine (R00253, EC 6.3.1.2). Catalysed by glutamine synthetase: glnA (J5M87_00840).
- L-Glutamine => Ammonia + L-Glutamate. L-Glutamine + H2O <=> L-Glutamate + Ammonia (R00256, EC 6.3.5.5). Catalysed by carbamoyl-phosphate synthase large subunit: carB (J5M87_04435); carbamoyl-phosphate synthase small subunit: carA (J5M87_04430).
- L-Glutamine => Carbamoyl phosphate. 2 ATP + L-Glutamine + HCO3- + H2O <=> 2 ADP + Orthophosphate + L-Glutamate + Carbamoyl phosphate (R00575, EC 6.3.5.5). Catalysed by carbamoyl-phosphate synthase large subunit: carB; carbamoyl-phosphate synthase small subunit: carA.
- L-Glutamine => D-Glucosamine 6-phosphate. L-Glutamine + D-Fructose 6-phosphate <=> L-Glutamate + D-Glucosamine 6-phosphate (R00768, EC 2.6.1.16). Catalysed by glutamine---fructose-6-phosphate transaminase (isomerizing): glmS (J5M87_05715).
- L-Alanine <=> Pyruvate. L-Alanine + 2-Oxoglutarate <=> Pyruvate + L-Glutamate (R00258, EC 2.6.1.2). Catalysed by alanine-synthesizing transaminase: J5M87_08115.
- L-Asparagine => 2-Oxosuccinamate. L-Asparagine + 2-Oxo acid <=> 2-Oxosuccinamate + L-Amino acid (R01346, EC 2.6.1.14). Catalysed by asparagine---oxo-acid transaminase: J5M87_06280.
- N6-(1,2-Dicarboxyethyl)-AMP => Fumarate. N6-(1,2-Dicarboxyethyl)-AMP <=> Fumarate + AMP (R01083, EC 4.3.2.2). Catalysed by adenylosuccinate lyase: purB (J5M87_00295).
